N(7)-methylguanine-tRNA biosynthesis in Periweissella fabalis

Class: tRNA modification. Proteins placed by automatic annotation (unreviewed entries).

Member: tRNA (guanine(46)-N(7))-methyltransferase (EC 2.1.1.33). Genes: trmB (HF964_05550, A0A7X6N5A9)
  guanosine(46) in tRNA + S-adenosyl-L-methionine = N(7)-methylguanosine(46) in tRNA + S-adenosyl-L-homocysteine [RHEA:42708]
